RNA processing > organelle machinery > RNA modification > C-to-U RNA editing > PPR-type RNA editing factor activities > RNA editing factor (DYW2)
Triticum aestivum, MapMan bin assignment (PLAZA 5.0)

Identifier: 16.11.3.3.4.18
Parent bin: RNA processing > organelle machinery > RNA modification > C-to-U RNA editing > PPR-type RNA editing factor activities

Genes assigned to this bin (6):
- TraesCS1B03G1252000
- LOC123061974 (pentatricopeptide repeat-containing protein At4g32450, mitochondrial)
- TraesCS1D03G1018100
- LOC123070674 (pentatricopeptide repeat-containing protein At4g32450, mitochondrial)
- TraesCS1A03G1052600
- LOC123079087 (pentatricopeptide repeat-containing protein At4g32450, mitochondrial)
